Organism: Rattus norvegicus (translated from human by orthology)
Modification: phosphorylation

Substrates and sites (the sources may list a subunit or partner of the modifying enzyme):
1. A6HIS0: Ser157 [HPRD, PhosphoSite, REACH, Sparser, phosphoELM; PMID 24280220]; Ser161 [HPRD, PhosphoSite, REACH, Sparser; PMID 24280220]
2. Akt1: Thr308 [HPRD, PhosphoSite, phosphoELM]; Ser473 [HPRD, PhosphoSite, phosphoELM]
3. Ap2b1: Ser258 [PhosphoSite]; Tyr277 [PhosphoSite]
4. Arfip1: Ser125 [SIGNOR; PMID 23695357]
5. Atp7b: Ser471 [PhosphoSite, SIGNOR; PMID 21189263]; Ser474 [PhosphoSite, SIGNOR; PMID 21189263]
6. Bad: Ser113 [HPRD, PhosphoSite, SIGNOR, phosphoELM; PMID 20179209]; Ser137 [HPRD, PhosphoSite, SIGNOR, phosphoELM; PMID 20179209]; Ser156 [HPRD, PhosphoSite, SIGNOR, phosphoELM; PMID 20179209]
7. Cacna1c: Ser1927 [HPRD, PhosphoSite, SIGNOR; PMID 22100296]
8. Cdh2: Ser869 [PhosphoSite]; Ser871 [PhosphoSite]; Ser872 [PhosphoSite]
9. Cfl1: Ser3 [HPRD, PhosphoSite, phosphoELM]
10. Creb1: Ser98 [PhosphoSite]; Ser133 [HPRD, PhosphoSite, phosphoELM]
11. Ctnnb1: Thr112 [SIGNOR; PMID 19141652]; Thr120 [SIGNOR; PMID 19141652]
12. Cttn: Ser187 [SIGNOR; PMID 20363754]; Ser311 [SIGNOR; PMID 19038333]
13. Cxcr4: Ser327 [REACH, RLIMS-P, SIGNOR; PMID 27127886]
14. Dlc1: Ser807 [SIGNOR; PMID 21087603]
15. Dnm1l: Ser656 [PhosphoSite, Sparser; PMID 29313986, 30567380]
16. Drd1: Ser421 [PhosphoSite]
17. ENSRNOP00000028539: Ser294 [PhosphoSite, REACH, RLIMS-P, SIGNOR; PMID 16912074, 23572552]
18. ENSRNOP00000028595: Ser184 [HPRD, PhosphoSite, REACH, RLIMS-P, SIGNOR, Sparser, phosphoELM; PMID 20444975, 21152398, 21285358, 23830809]
19. Egfr: Thr679 [REACH, dbPTM; PMID 26465157, 10523301]; Thr694 [REACH, dbPTM; PMID 26465157, 10523301, 15302935, 16083266, 17081983, 17192257, 18220336, 18669648, 18691976, 19369195, 19413330, 3138233]
20. Hdac5: Ser83 [HPRD, KEA, PhosphoSite, REACH, SIGNOR, Sparser; PMID 11081517, 11114197, 15367659, 19655095, 20621068, 21357900, 24219103, 25362149, 25514029, 28681592, 31784580, 32683534]; Ser322 [HPRD, KEA, PhosphoSite, REACH, SIGNOR, Sparser; PMID 11081517, 11114197, 15367659, 19655095, 20621068, 21357900, 22865920, 24219103, 25362149, 28681592, 31784580, 32683534]
21. Hspb1: Ser86 [HPRD, PhosphoSite, REACH, RLIMS-P, Sparser, phosphoELM; PMID 18440775, 18720982, 19767773, 20621068, 24323422, 25747583, 28361035, 33557752, 15728188]
22. Hspb6: Ser16 [PhosphoSite, RLIMS-P; PMID 26443497]
23. Jun: Ser63 [HPRD, PhosphoSite, RLIMS-P, Sparser, phosphoELM; PMID 11948398, 20082306]
24. Kat7: Thr98 [PhosphoSite, SIGNOR; PMID 33014433]; Thr332 [PhosphoSite, SIGNOR; PMID 33014433]
25. Kcnh2: Ser286 [PhosphoSite, SIGNOR; PMID 29949809]
26. Kidins220: Ser918 [HPRD, KEA, PhosphoSite, SIGNOR; PMID 10998417, 18578522, 18669648, 20068231]
27. Mff: Ser129 [SIGNOR; PMID 34010649]; Ser146 [SIGNOR; PMID 34010649]
28. Mybpc3: Ser306 [PhosphoSite]; Ser307 [PhosphoSite]
29. Nlrp3: Ser293 [PhosphoSite]
30. Nos1: Ser1412 [SIGNOR, Sparser; PMID 24740233]
31. Pak4: Ser99 [PhosphoSite, Sparser; PMID 26068882]; Ser476 [PhosphoSite, SIGNOR; PMID 24840177]
32. Pi4kb: Ser294 [SIGNOR; PMID 16912074]
33. Pik3c3: Thr677 [RLIMS-P, SIGNOR; PMID 22095288]
34. Pip4k2a: Thr376 [PhosphoSite, SIGNOR; PMID 16563698]
35. Plcg1: Ser1248 [HPRD, KEA, SIGNOR; PMID 19651622, 20068231, 8885868, 1370476]
36. Ppp1r14a: Thr38 [HPRD, KEA, PhosphoSite, SIGNOR, phosphoELM; PMID 15003508, 11287002, 12030846, 12604330, 15184667, 15665049, 32471307]
37. Prkaa1: Ser494 [PhosphoSite]
38. Prkaa2: Ser491 [PhosphoSite]
39. [this protein]: Ser203 [HPRD, KEA, PhosphoSite, SIGNOR, phosphoELM; PMID 10867018, 19664994]; Ser744 [HPRD, KEA, PhosphoSite, RLIMS-P, SIGNOR, phosphoELM; PMID 10867018, 11741879, 11948398, 15024053, 15383279, 22227248]; Ser748 [HPRD, KEA, PhosphoSite, RLIMS-P, SIGNOR, phosphoELM; PMID 10867018, 18669648, 11741879, 11948398, 15024053, 15383279, 18337243, 19029298, 20444281, 20725733, 21132013, 22227248, 28174535]; Ser916 [HPRD, KEA, PhosphoSite, REACH, RLIMS-P, SIGNOR, Sparser, phosphoELM; PMID 10867018, 19413330, 10473617, 11741879, 10859332, 11245610, 11832328, 15738054, 15824133, 16098040, 17485491, 18164589, 19029298, 19135240, 19794144, 19875622, 20177824, 20444281, 20725733, 21132013, 21209314, 21292998, 21696630, 22582392, 24219103, 25080487, 25874616, 25889812, 26304723, 26443497, 27127886, 28174535, 28228588, 28577984, 14607845, 16563698]
40. Prkd2: Ser873 [PhosphoSite]
41. Ptpn7: Ser246 [SIGNOR; PMID 16479000]
42. Rabep1: Ser407 [HPRD, PhosphoSite, REACH, RLIMS-P, SIGNOR, Sparser, phosphoELM; PMID 22975325]
43. Rin1: Ser291 [SIGNOR; PMID 21209314]; Ser351 [HPRD, PhosphoSite, RLIMS-P, SIGNOR, Sparser, dbPTM, phosphoELM; PMID 11784866, 12829240, 21209314, 21357900, 18669648]
44. Rtkn: Ser435 [PhosphoSite]
45. Ssh1: Ser920 [HPRD, PhosphoSite, RLIMS-P, SIGNOR, phosphoELM; PMID 19329994, 19567672, 21525957]
46. Syk: Ser291 [PhosphoSite]
47. Tnni3: Ser23 [PhosphoSite, REACH, dbPTM; PMID 17322173, 15514163, 2226863, 9346285]; Ser24 [PhosphoSite, dbPTM; PMID 15514163, 2226863, 9346285]
48. Trpv1: Ser116 [PhosphoSite]
49. Vasp: Ser154 [PhosphoSite, RLIMS-P, Sparser; PMID 23846685, 24401601, 28051168]; Ser318 [PhosphoSite, Sparser; PMID 23846685, 24401601]
50. XP+008764065: Ser178 [HPRD, KEA, PhosphoSite, REACH, RLIMS-P, SIGNOR, Sparser, phosphoELM; PMID 15623513, 16956611, 15738054, 18767875, 21680539, 28577984, 18509061, 18617643]; Ser204 [HPRD, KEA, REACH, RLIMS-P, SIGNOR, Sparser, dbPTM; PMID 15738054, 20068231, 16980613, 17962809]

Enzyme: Prkd1
Protein name: Serine/threonine-protein kinase D1